A KEGG organism pathway
Organism: Stenotrophomonas pavanii (Prokaryotes > Bacteria > other Gammaproteobacteria > Stenotrophomonas)
Genes are placed on KEGG's reference pathway by orthology. The organism may not use every step.
Only part of this genome's gene assignments is listed here.

Reaction sequence 1 (genes listed for only part of it):
Step 1: Pantothenate => D-4'-Phosphopantothenate. Reaction R03018.
Step 2: D-4'-Phosphopantothenate => (R)-4'-Phosphopantothenoyl-L-cysteine. CTP + D-4'-Phosphopantothenate + L-Cysteine <=> CMP + Diphosphate + (R)-4'-Phosphopantothenoyl-L-cysteine (R04231, EC 6.3.2.5). Catalysed by phosphopantothenoylcysteine decarboxylase / phosphopantothenate---cysteine ligase: coaBC (STNY_R03430).
Step 3: (R)-4'-Phosphopantothenoyl-L-cysteine => Pantetheine 4'-phosphate. (R)-4'-Phosphopantothenoyl-L-cysteine <=> Pantetheine 4'-phosphate + CO2 (R03269, EC 4.1.1.36). Catalysed by phosphopantothenoylcysteine decarboxylase / phosphopantothenate---cysteine ligase: coaBC.
Step 4: Pantetheine 4'-phosphate <=> Dephospho-CoA. ATP + Pantetheine 4'-phosphate <=> Diphosphate + Dephospho-CoA (R03035, EC 2.7.7.3). Catalysed by pantetheine-phosphate adenylyltransferase: coaD (STNY_R16690).
Step 5: Dephospho-CoA => CoA. Reaction R00130.

Further reactions:
- 3-Methyl-2-oxobutanoic acid => 2-Dehydropantoate. 5,10-Methylenetetrahydrofolate + 3-Methyl-2-oxobutanoic acid + H2O <=> Tetrahydrofolate + 2-Dehydropantoate (R01226, EC 2.1.2.11). Catalysed by 3-methyl-2-oxobutanoate hydroxymethyltransferase: panB (STNY_R16370).
- 2-Dehydropantoate <=> (R)-Pantoate. (R)-Pantoate + NADP+ <=> 2-Dehydropantoate + NADPH + H+ (R02472, EC 1.1.1.169). Catalysed by 2-dehydropantoate 2-reductase: panE (STNY_R40660).
- Pantetheine 4'-phosphate <=> Dephospho-CoA. Dephospho-CoA + H2O <=> Pantetheine 4'-phosphate + AMP (R03036, EC 3.6.1.9). Catalysed by nucleoside triphosphate diphosphatase: mazG (STNY_R32490).
- (S)-2-Acetolactate => (R)-2,3-Dihydroxy-3-methylbutanoate. (R)-2,3-Dihydroxy-3-methylbutanoate + NADP+ <=> (S)-2-Acetolactate + NADPH + H+ (R04439, EC 1.1.1.86). Catalysed by ketol-acid reductoisomerase: ilvC (STNY_R35410).
- (R)-2,3-Dihydroxy-3-methylbutanoate => 3-Methyl-2-oxobutanoic acid. (R)-2,3-Dihydroxy-3-methylbutanoate <=> 3-Methyl-2-oxobutanoic acid + H2O (R04441, EC 4.2.1.9). Catalysed by dihydroxy-acid dehydratase: ilvD (STNY_R40360).

The pathway described above: Pantothenate and CoA biosynthesis - Stenotrophomonas pavanii
KEGG pathway spaq00770
Class: Metabolism > Metabolism of cofactors and vitamins

Modules complete in this genome:
- Valine/isoleucine biosynthesis, pyruvate => valine / 2-oxobutanoate => isoleucine (M00019)
- Pantothenate biosynthesis, valine/L-aspartate => pantothenate (M00119)
- Coenzyme A biosynthesis, pantothenate => CoA (M00120)
